# Cell cycle organisation > DNA replication > preinitiation > MCM replicative DNA helicase complex > component MCM4

Organism: Setaria viridis
Source: MapMan bin assignment (PLAZA 5.0)

Genes assigned to this bin (1):
- LOC117858658 (DNA replication licensing factor MCM4)

Identifier: 13.2.1.2.3
Parent bin: Cell cycle organisation > DNA replication > preinitiation > MCM replicative DNA helicase complex
